Organism: Homo sapiens

Components:
- ACOT7 (Cytosolic acyl coenzyme A thioester hydrolase, UniProt O00154)
- UBXN7 (UBX domain-containing protein 7, UniProt O94888)
- SCARB2 (Lysosome membrane protein 2, UniProt Q14108)
- PDCD4 (Programmed cell death protein 4, UniProt Q53EL6)
- IL27 (Interleukin-27 subunit alpha, UniProt Q8NEV9)
- WIF1 (Wnt inhibitory factor 1, UniProt Q9Y5W5)

hu.MAP: huMAP3_07165.1
Evidence: machine learning method evidence used in automatic assertion (ECO:0008004)

Complex: Predicted complex ACOT7-IL27-PDCD4-SCARB2 and others
Complex Portal accession: CPX-20800